Organism: Christiangramia flava JLT2011. Proteins placed by automatic annotation (unreviewed entries).

Sub-pathway: glutaryl-CoA from L-lysine
Step 6 of 6: dihydrolipoyllysine-residue succinyltransferase (EC 2.3.1.61). Genes: GRFL_1172 (A0A1L7I2R6)
  N(6)-[(R)-dihydrolipoyl]-L-lysyl-[protein] + succinyl-CoA = N(6)-[(R)-S(8)-succinyldihydrolipoyl]-L-lysyl-[protein] + CoA [RHEA:15213]

Pathway: L-lysine degradation via saccharopine pathway (amino-acid degradation) in Christiangramia flava JLT2011.
